Photosynthesis > calvin cycle > ribulose-1,5-bisphosphat carboxylase/oxygenase (RuBisCo) activity > RuBisCo assembly > assembly factor (RbcX)
Ceratophyllum demersum, MapMan bin assignment (PLAZA 5.0)

Identifier: 1.2.1.2.4
Parent bin: Photosynthesis > calvin cycle > ribulose-1,5-bisphosphat carboxylase/oxygenase (RuBisCo) activity > RuBisCo assembly

Genes assigned to this bin (2):
- CDE07G0375
- CDE02G1666
